Photosynthesis > calvin cycle > ribulose-1,5-bisphosphat carboxylase/oxygenase (RuBisCo) activity
Digitaria exilis, MapMan bin assignment (PLAZA 5.0)

Identifier: 1.2.1
Parent bin: Photosynthesis > calvin cycle
Child terms with annotated genes: Photosynthesis > calvin cycle > ribulose-1,5-bisphosphat carboxylase/oxygenase (RuBisCo) activity > RuBisCo heterodimer (5); Photosynthesis > calvin cycle > ribulose-1,5-bisphosphat carboxylase/oxygenase (RuBisCo) activity > RuBisCo assembly (27); Photosynthesis > calvin cycle > ribulose-1,5-bisphosphat carboxylase/oxygenase (RuBisCo) activity > RuBisCo regulation (13)

Photosynthesis > calvin cycle > ribulose-1,5-bisphosphat carboxylase/oxygenase (RuBisCo) activity > RuBisCo heterodimer (5):
RBCS Dexi3A01G0026030 Dexi3B01G0026710 Dexi3B01G0029510 Dexi3A01G0028540

Photosynthesis > calvin cycle > ribulose-1,5-bisphosphat carboxylase/oxygenase (RuBisCo) activity > RuBisCo assembly (27):
Dexi1A01G0000440, Dexi1A01G0027340, Dexi1B01G0000330, Dexi1B01G0028130, Dexi2A01G0018630, Dexi2A01G0030710, Dexi2B01G0011180, Dexi2B01G0017420, Dexi2B01G0029530, Dexi3A01G0027330, Dexi4A01G0006960, Dexi4A01G0013900, Dexi4B01G0001050, Dexi4B01G0007290, Dexi4B01G0013950, Dexi5A01G0034380, Dexi5B01G0034460, Dexi6A01G0013880, Dexi6B01G0012130, Dexi7B01G0008430, Dexi9A01G0000210, Dexi9A01G0004330, Dexi9A01G0022050, Dexi9A01G0028580, Dexi9B01G0000250,
Dexi9B01G0004030, Dexi9B01G0027470

Photosynthesis > calvin cycle > ribulose-1,5-bisphosphat carboxylase/oxygenase (RuBisCo) activity > RuBisCo regulation (13):
- Dexi8A01G0018460
- Dexi8A01G0002980
- Dexi2A01G0015480
- Dexi8B01G0016890
- Dexi9A01G0025380
- Dexi8A01G0018450
- Dexi2B01G0014460
- Dexi8B01G0016900
- DexiUA01G0004730
- Dexi2B01G0016290
- Dexi8B01G0002690
- Dexi9B01G0024780
- Dexi2A01G0017320
